2692236.3 (emmamglass/ProbioticsAndWomensHealth): Selenocompound metabolism
Organism: Thalassovita mangrovi
6 reactions and 23 genes.
The model file names no subsystems; reactions are grouped by the subsystem or pathway that their identifiers have in BiGG, VMH, KEGG or MetaCyc, so a group may be only a fragment of its pathway.
Identifiers like tgl:HFZ77_13665 are KEGG genes, often of other species, which seem to stand in for this genome's matching genes.

- Selenocystathionine + H2O <-> Selenohomocysteine + NH3 + Pyruvate in the cytosol. Selenocystathionine L-homocysteine-lyase (deaminating) (EC 4.4.1.8), encoded by tgl:HFZ77_13665.
- 5-Methyltetrahydropteroyltri-L-glutamate + Selenohomocysteine <-> Tetrahydropteroyltri-L-glutamate + Selenomethionine in the cytosol. 5-methyltetrahydropteroyltri-L-glutamate:L-selenohomocysteine Se-methyltransferase (EC 2.1.1.13, 2.1.1.14), encoded by tgl:HFZ77_01615 or dsh:Dshi_1073 or daa:AKL17_2636 or tgl:HFZ77_01310 or tgl:HFZ77_00780.
- Selenate + ATP <-> Adenylylselenate + PPi in the cytosol. ATP:selenate adenylyltransferase (EC 2.7.7.4), encoded by rmb:K529_010315 or rpd:RPD_1153 or bgp:BGL_1c26460 or sdv:BN159_2446 or ica:Intca_1160 or pmob:HG718_01310 or brk:CWS35_01960 or brq:CIT40_27720.
- Selenite + 3 NADPH + 4 H+ <-> Selenide + 3 H2O + 3 NADP in the cytosol. Hydrogen selenide:NADP+ oxidoreductase (EC 1.8.1.-, 1.8.1.9), encoded by mkn:MKAN_27165 or tsm:ASU32_13775 or mthn:4412656_02447 or mgro:FZ046_18450 or sali:L593_11230 or mul:MUL_5066 or tgl:HFZ77_14065.
- H2O + ATP + Selenide <-> Selenophosphate + Phosphate + AMP + H+ in the cytosol. Selenide,Water Dikinase (EC 2.7.9.3), encoded by halo:BWR19_15155 or tgl:HFZ77_18775.
- Methylselenic acid + 2 NADPH + 3 H+ <-> Methaneselenol + 2 H2O + 2 NADP in the cytosol. methaneselenol:NADP+ oxidoreductase (EC 1.8.1.9), encoded by mkn:MKAN_27165 or tsm:ASU32_13775 or mthn:4412656_02447 or mgro:FZ046_18450 or sali:L593_11230 or mul:MUL_5066 or tgl:HFZ77_14065.